Organism: Sorghum bicolor
Source: SorghumBicolorCyc table of 20230103 (computationally predicted pathway/genome database)

Reaction steps:
1. UDP-α-D-glucose + kaempferol => kaempferol-3-glucoside + UDP + H+ (EC 2.4.1.91)
   enzyme: flavonol 3-O-glucosyltransferase, encoded by Sobic.002G173500, Sobic.002G188900, Sobic.002G311900, Sobic.002G173600, Sobic.006G242900, Sobic.006G153100, Sobic.006G251301, Sobic.006G242200, Sobic.001G084300, Sobic.001G084700, Sobic.001G084600, Sobic.007G223900, Sobic.004G224400, Sobic.009G024650, Sobic.010G068300, Sobic.010G117000, Sobic.010G116900, Sobic.010G178100, Sobic.010G113200
2. quercetin + UDP-α-D-glucose => UDP + quercetin-3-O-β-D-glucoside + H+ (EC 2.4.1.91)
   enzyme: quercetin 3-O-glucosyltransferase, encoded by Sobic.005G192200, Sobic.004G087300, Sobic.002G085800, Sobic.002G312100, Sobic.002G188900, Sobic.002G311900, Sobic.006G242900, Sobic.006G251301, Sobic.006G242200, Sobic.007G223900, Sobic.010G068300, Sobic.010G117000, Sobic.010G116900, Sobic.010G178100, Sobic.010G113200
   enzyme: flavonol 3-O-glucosyltransferase, encoded by Sobic.002G173500, Sobic.002G173600, Sobic.006G153100, Sobic.001G084300, Sobic.001G084700, Sobic.001G084600, Sobic.004G224400, Sobic.009G024650
3. UDP-α-D-glucose + a flavonol => UDP + a flavonol-3-O-β-D-glucoside + H+ (EC 2.4.1.91)
   enzyme: flavonol 3-O-glucosyltransferase, encoded by Sobic.010G113200, Sobic.010G178100, Sobic.010G116900, Sobic.010G117000, Sobic.010G068300, Sobic.009G024650, Sobic.004G224400, Sobic.007G223900, Sobic.001G084600, Sobic.001G084700, Sobic.001G084300, Sobic.006G242200, Sobic.006G251301, Sobic.006G153100, Sobic.006G242900, Sobic.002G173600, Sobic.002G311900, Sobic.002G188900, Sobic.002G173500

Genes (23): Sobic.002G173500, Sobic.002G188900, Sobic.002G311900, Sobic.002G173600, Sobic.006G242900, Sobic.006G153100, Sobic.006G251301, Sobic.006G242200, Sobic.001G084300, Sobic.001G084700, Sobic.001G084600, Sobic.007G223900, Sobic.004G224400, Sobic.009G024650, Sobic.010G068300, Sobic.010G117000, Sobic.010G116900, Sobic.010G178100, Sobic.010G113200, Sobic.005G192200, Sobic.004G087300, Sobic.002G085800, Sobic.002G312100

This is the pathway flavonol glucosylation I

Identifier: PWY-6360
Pathway class: Flavonol Biosynthesis
Expected taxonomic range: Citrus
References: PMID 19733370, 10973093, 11042215

Summary (from the reference record of this pathway):
Glucosylation is an important and regular modification reaction in plant metabolism. The attachment of sugar molecules enables several strategies; it is protective, stabilizing and adds properties such as solubility for transport of molecules. The glycosylation and its products aid in plant defense and stress tolerance [PMID 10973093]. In this pathway, we detail the glucosylation reactions that occur in Citrus plants, which accumulate high concentrations of flavonoids, particularly the characteristic flavanone and flavone glycosides. The glucosyltransferases (GT) are the enzymes that catalyze the formation of glycosides. They transfer a UDP-D-glucose to an acceptor molecule. The GT's involved in secondary metabolism are very diverse and share identity only with the sequence that contains the 'plant secondary product glucosyltransferase' (PSPG) box. This sequence is the UDP binding moiety of the protein. The 99 putative GT's in Arabodospis genome share identity only at the PSGB box region accounting for 30% and less sequence identity [PMID 11042215]. The Citrus GT depicted in the above pathway glycosylates the flavonol aglycones kaempferol, a quercetin, and myricetin [PMID 19733370].
